# Enzyme classification > EC_4 lyases > EC_4.6 phosphorus-oxygen lyase

Organism: Brassica napus
Source: MapMan bin assignment (PLAZA 5.0)

Genes assigned to this bin (2):
- C04p29780
- C04p29790

Identifier: 50.4.5
Parent bin: Enzyme classification > EC_4 lyases
